Gluconeogenesis in Euzebya pacifica DY32-46

Genome GCF_003344865.1 (Actinomycetota); 3 of 6 orthologous groups present.

- PpsA, Phosphoenolpyruvate synthase/pyruvate phosphate dikinase (COG0574; EC 2.7.9.1;EC 2.7.9.2): DVS28_RS01090 (WP_114589804.1, 801 aa), DVS28_RS04035 (WP_114590317.1, 704 aa), DVS28_RS06390 (WP_245973581.1, 912 aa), DVS28_RS24000 (WP_114594380.1, 853 aa)
  pyruvate + phosphate + ATP = phosphoenolpyruvate + AMP + diphosphate + H(+); pyruvate + ATP + H2O = phosphoenolpyruvate + AMP + phosphate + 2 H(+)
- PckA, Phosphoenolpyruvate carboxykinase, ATP-dependent (COG1866; EC 4.1.1.49): DVS28_RS03370 (WP_114590199.1, 513 aa)
  oxaloacetate + ATP = phosphoenolpyruvate + ADP + CO2
- SuhB, Archaeal fructose-1,6-bisphosphatase (COG0483; EC 3.1.3.11): DVS28_RS05900 (WP_114590635.1, 276 aa), DVS28_RS06510 (WP_216826441.1, 249 aa), DVS28_RS10870 (WP_114591466.1, 314 aa), DVS28_RS16700 (WP_114592470.1, 280 aa), DVS28_RS20300 (WP_114593091.1, 256 aa), DVS28_RS24400 (WP_114593779.1, 365 aa)
  beta-D-fructose 1,6-bisphosphate + H2O = beta-D-fructose 6-phosphate + phosphate
Not found in this genome: PckG (COG1274), Fbp (COG0158), FbpC (COG3855)
